Protein homeostasis > proteolysis > metallopeptidase activities
Marchantia polymorpha, MapMan bin assignment (PLAZA 5.0)

Identifier: 19.4.5
Parent bin: Protein homeostasis > proteolysis
Child terms with annotated genes: Protein homeostasis > proteolysis > metallopeptidase activities > M3-class metalloprotease (3); Protein homeostasis > proteolysis > metallopeptidase activities > M8-class metalloprotease (Leishmanolysin) (1); Protein homeostasis > proteolysis > metallopeptidase activities > M10-class metalloprotease (Matrixin) (1); Protein homeostasis > proteolysis > metallopeptidase activities > M16 families (3); Protein homeostasis > proteolysis > metallopeptidase activities > M48 families (4); Protein homeostasis > proteolysis > metallopeptidase activities > aminopeptidase activities (10); Protein homeostasis > proteolysis > metallopeptidase activities > carboxypeptidase activities (5); Protein homeostasis > proteolysis > metallopeptidase activities > FtsH endopeptidase activities (7)

Protein homeostasis > proteolysis > metallopeptidase activities > M3-class metalloprotease (3):
Mapoly0080s0066 Mapoly0137s0031 Mapoly0001s0567

Protein homeostasis > proteolysis > metallopeptidase activities > M8-class metalloprotease (Leishmanolysin) (1):
Mapoly0001s0355

Protein homeostasis > proteolysis > metallopeptidase activities > M10-class metalloprotease (Matrixin) (1):
Mapoly0006s0257

Protein homeostasis > proteolysis > metallopeptidase activities > M16 families (3):
- Mapoly0007s0115
- Mapoly0021s0007
- Mapoly0029s0118

Protein homeostasis > proteolysis > metallopeptidase activities > M48 families (4):
- Mapoly0151s0045
- Mapoly0030s0021
- Mapoly0033s0112
- Mapoly1163s0001

Protein homeostasis > proteolysis > metallopeptidase activities > aminopeptidase activities (10):
Mapoly0013s0165, Mapoly0056s0031, Mapoly0042s0035, Mapoly0001s0346, Mapoly0174s0005, Mapoly0009s0208, Mapoly0015s0138, Mapoly0007s0135, Mapoly0002s0201, Mapoly0009s0058

Protein homeostasis > proteolysis > metallopeptidase activities > carboxypeptidase activities (5):
Mapoly0009s0031 Mapoly0045s0063 Mapoly0059s0084 Mapoly0061s0015 Mapoly0096s0032

Protein homeostasis > proteolysis > metallopeptidase activities > FtsH endopeptidase activities (7):
- Mapoly0001s0318
- Mapoly0007s0192
- Mapoly0031s0044
- Mapoly0040s0040
- Mapoly0102s0019
- Mapoly0105s0038
- Mapoly0169s0024
